Organism: Puccinia coronata f. sp. avenae. Proteins placed by automatic annotation (unreviewed entries).

Sub-pathway: chorismate from D-erythrose 4-phosphate and phosphoenolpyruvate
Step 1 of 7: 3-deoxy-7-phosphoheptulonate synthase (EC 2.5.1.54). Genes: PCANC_21175 (A0A2N5SEQ9), PCANC_13802 (A0A2N5V282), PCANC_13801 (A0A2N5V284)
  D-erythrose 4-phosphate + phosphoenolpyruvate + H2O = 7-phospho-2-dehydro-3-deoxy-D-arabino-heptonate + phosphate [RHEA:14717]
Step 6 of 7: 3-phosphoshikimate 1-carboxyvinyltransferase (EC 2.5.1.19); 3-dehydroquinate synthase (EC 4.2.3.4); 3-dehydroquinate dehydratase (EC 4.2.1.10); shikimate dehydrogenase (NADP(+)) (EC 1.1.1.25); shikimate kinase (EC 2.7.1.71). Genes: PCANC_26112 (A0A2N5TPB1), PCANC_09018 (A0A2N5VHP7)
  3-phosphoshikimate + phosphoenolpyruvate = 5-O-(1-carboxyvinyl)-3-phosphoshikimate + phosphate [RHEA:21256]
  7-phospho-2-dehydro-3-deoxy-D-arabino-heptonate = 3-dehydroquinate + phosphate [RHEA:21968]
  3-dehydroquinate = 3-dehydroshikimate + H2O [RHEA:21096]
  shikimate + NADP(+) = 3-dehydroshikimate + NADPH + H(+) [RHEA:17737]
  shikimate + ATP = 3-phosphoshikimate + ADP + H(+) [RHEA:13121]
Step 7 of 7: chorismate synthase (EC 4.2.3.5). Genes: PCANC_20865 (A0A2N5S7S1), PCANC_01526 (A0A2N5W2V9)
  5-O-(1-carboxyvinyl)-3-phosphoshikimate = chorismate + phosphate [RHEA:21020]

Pathway: chorismate biosynthesis (metabolic intermediate biosynthesis) in Puccinia coronata f. sp. avenae.
